A KEGG organism pathway
Organism: Prevotella intermedia (Prokaryotes > Bacteria > Bacteroidota > Prevotella)
Genes are placed on KEGG's reference pathway by orthology. The organism may not use every step.

[Reactions]
  L-Aspartate => 4-Phospho-L-aspartate. ATP + L-Aspartate <=> ADP + 4-Phospho-L-aspartate (R00480, EC 2.7.2.4). Catalysed by aspartate kinase: PIN17_A1497.
  Pyruvate + L-Aspartate 4-semialdehyde => (2S,4S)-4-Hydroxy-2,3,4,5-tetrahydrodipicolinate. L-Aspartate 4-semialdehyde + Pyruvate <=> (2S,4S)-4-Hydroxy-2,3,4,5-tetrahydrodipicolinate + H2O (R10147, EC 4.3.3.7). Catalysed by 4-hydroxy-tetrahydrodipicolinate synthase: dapA (PIN17_A1333).
  (2S,4S)-4-Hydroxy-2,3,4,5-tetrahydrodipicolinate => 2,3,4,5-Tetrahydrodipicolinate. 2,3,4,5-Tetrahydrodipicolinate + NAD+ + H2O <=> (2S,4S)-4-Hydroxy-2,3,4,5-tetrahydrodipicolinate + NADH + H+ (R04198, EC 1.17.1.8). Catalysed by 4-hydroxy-tetrahydrodipicolinate reductase: PIN17_A0498.
  (2S,4S)-4-Hydroxy-2,3,4,5-tetrahydrodipicolinate => 2,3,4,5-Tetrahydrodipicolinate. 2,3,4,5-Tetrahydrodipicolinate + NADP+ + H2O <=> (2S,4S)-4-Hydroxy-2,3,4,5-tetrahydrodipicolinate + NADPH + H+ (R04199, EC 1.17.1.8). Catalysed by 4-hydroxy-tetrahydrodipicolinate reductase: PIN17_A0498.

[Other genes on the map]
  asd (PIN17_A2024): aspartate-semialdehyde dehydrogenase [K00133; EC 1.2.1.11]

This pathway is Monobactam biosynthesis - Prevotella intermedia.
KEGG pathway pit00261
Class: Metabolism > Biosynthesis of other secondary metabolites
